Organism: Pollutimonas harenae. Proteins placed by automatic annotation (unreviewed entries).

Sub-pathway: L-histidine from 5-phospho-alpha-D-ribose 1-diphosphate
Step 1 of 9: ATP phosphoribosyltransferase (EC 2.4.2.17). Genes: hisG (H0A62_02110, A0A853GUC6)
  1-(5-phospho-beta-D-ribosyl)-ATP + diphosphate = 5-phospho-alpha-D-ribose 1-diphosphate + ATP [RHEA:18473]
Step 2 of 9: phosphoribosyl-ATP diphosphatase (EC 3.6.1.31). Genes: hisE (H0A62_02145, A0A853H1E1)
  1-(5-phospho-beta-D-ribosyl)-ATP + H2O = 1-(5-phospho-beta-D-ribosyl)-5'-AMP + diphosphate + H(+) [RHEA:22828]
Step 3 of 9: phosphoribosyl-AMP cyclohydrolase (EC 3.5.4.19); phosphoribosyl-ATP diphosphatase (EC 3.6.1.31). Genes: hisI (H0A62_02140, A0A853GW76)
  1-(5-phospho-beta-D-ribosyl)-5'-AMP + H2O = 1-(5-phospho-beta-D-ribosyl)-5-[(5-phospho-beta-D-ribosylamino)methylideneamino]imidazole-4-carboxamide [RHEA:20049]
  1-(5-phospho-beta-D-ribosyl)-ATP + H2O = 1-(5-phospho-beta-D-ribosyl)-5'-AMP + diphosphate + H(+) [RHEA:22828]
Step 4 of 9: 1-(5-phosphoribosyl)-5-[(5-phosphoribosylamino)methylideneamino]imidazole-4-carboxamide isomerase (EC 5.3.1.16). Genes: hisA (H0A62_02130, A0A853GX87)
  1-(5-phospho-beta-D-ribosyl)-5-[(5-phospho-beta-D-ribosylamino)methylideneamino]imidazole-4-carboxamide = 5-[(5-phospho-1-deoxy-D-ribulos-1-ylimino)methylamino]-1-(5-phospho-beta-D-ribosyl)imidazole-4-carboxamide [RHEA:15469]
Step 5 of 9: imidazole glycerol-phosphate synthase (EC 4.3.2.10). Genes: hisF (H0A62_02135, A0A853GQH8)
  5-[(5-phospho-1-deoxy-D-ribulos-1-ylimino)methylamino]-1-(5-phospho-beta-D-ribosyl)imidazole-4-carboxamide + L-glutamine = D-erythro-1-(imidazol-4-yl)glycerol 3-phosphate + 5-amino-1-(5-phospho-beta-D-ribosyl)imidazole-4-carboxamide + L-glutamate + H(+) [RHEA:24793]
Step 5 of 9: imidazole glycerol-phosphate synthase (EC 4.3.2.10); glutaminase (EC 3.5.1.2). Genes: hisH (H0A62_02125, A0A853GYD3)
  5-[(5-phospho-1-deoxy-D-ribulos-1-ylimino)methylamino]-1-(5-phospho-beta-D-ribosyl)imidazole-4-carboxamide + L-glutamine = D-erythro-1-(imidazol-4-yl)glycerol 3-phosphate + 5-amino-1-(5-phospho-beta-D-ribosyl)imidazole-4-carboxamide + L-glutamate + H(+) [RHEA:24793]
  L-glutamine + H2O = L-glutamate + NH4(+) [RHEA:15889]
Step 6 of 9: imidazoleglycerol-phosphate dehydratase (EC 4.2.1.19). Genes: hisB (H0A62_02120, A0A853GN12)
  D-erythro-1-(imidazol-4-yl)glycerol 3-phosphate = 3-(imidazol-4-yl)-2-oxopropyl phosphate + H2O [RHEA:11040]
Step 7 of 9: histidinol-phosphate transaminase (EC 2.6.1.9). Genes: hisC (H0A62_08815, A0A853GTX8), hisC (H0A62_09255, A0A853H1W9)
  L-histidinol phosphate + 2-oxoglutarate = 3-(imidazol-4-yl)-2-oxopropyl phosphate + L-glutamate [RHEA:23744]
Step 9 of 9: histidinol dehydrogenase (EC 1.1.1.23). Genes: hisD (H0A62_02115, A0A853GQE2)
  L-histidinol + 2 NAD(+) + H2O = L-histidine + 2 NADH + 3 H(+) [RHEA:20641]

Not placed at a step:
Other members. Genes: hisZ (H0A62_09280, A0A853H6R4)

Pathway: L-histidine biosynthesis (amino-acid biosynthesis) in Pollutimonas harenae.
